One subsystem of 1206722.4 (emmamglass/ProbioticsAndWomensHealth), a genome-scale metabolic model of Nocardia araoensis NBRC 100135: 17 reactions and 40 genes.
The model file names no subsystems; reactions are grouped by the subsystem or pathway that their identifiers have in BiGG, VMH, KEGG or MetaCyc, so a group may be only a fragment of its pathway.
Gene identifiers with a prefix, such as htq:FRZ44_37490, appear to be sequence matches in KEGG and can belong to other species.

1. Phosphoglycolate Phosphatase, Glyoxysomal, EC 3.1.3.18
   2-Phosphoglycolate + H2O -> Glycolate + Phosphate  (cytosol)
   Genes: htq:FRZ44_37490 or cgy:CGLY_10085

2. (S)-2-Hydroxy-Acid Oxidase, EC 1.1.3.15
   O2 + Glycolate -> H2O2 + Glyoxalate  (cytosol)
   Genes: nah:F5544_06960 or rhw:BFN03_07195

3. ICL, EC 4.1.3.1
   D-threo-Isocitric acid <-> Succinate + Glyoxalate  (cytosol)
   Genes: noz:DMB37_17990

4. Glyoxylate Reductase (Nadp+), EC 1.1.1.26, 1.1.1.79
   NADP + Glycolate <-> NADPH + Glyoxalate + H+  (cytosol)
   Genes: plap:EAO79_03370 or bjp:RN69_38485

5. Glycolate dehydrogenase (NAD), EC 1.1.1.26, 1.1.1.29, 1.1.99.14
   NAD + Glycolate <-> NADH + Glyoxalate + H+  (cytosol)
   Genes: nge:Natgr_2463

6. tartrate dehydrogenase, EC 1.1.1.93
   Tartrate + NAD <-> Oxaloglycolate + NADH + H+  (cytosol)
   Genes: nsl:BOX37_12590

7. meso-Tartaric acid:NAD+ oxidoreductase, EC 1.1.1.93
   meso-Tartrate + NAD <-> NADH + H+ + Oxaloglycolate  (cytosol)
   Genes: nsl:BOX37_12590

8. (3R)-3-Hydroxybutanoyl-CoA hydro-lyase, EC 4.2.1.55
   (R)-3-Hydroxybutanoyl-CoA <-> H2O + Crotonyl-CoA  (cytosol)
   Genes: rrz:CS378_10815 or dwd:DSCW_55620

9. (R)-Glycerate:NADP+ oxidoreductase, EC 1.1.1.60
   NADP + Glycerate <-> Tartronate semialdehyde + NADPH + H+  (cytosol)
   Genes: nad:NCTC11293_03314 or sti:Sthe_3355

10. 2-Hydroxy-3-Oxopropionate Reductase, EC 1.1.1.60
   NAD + Glycerate <-> NADH + H+ + Tartronate semialdehyde  (cytosol)
   Genes: nad:NCTC11293_03314 or sti:Sthe_3355

11. Hydroxypyruvate Aldose-Ketose-Isomerase, EC 5.3.1.22
   Hydroxypyruvate <-> Tartronate semialdehyde  (cytosol)
   Genes: nsr:NS506_04284

12. (2S)-ethylmalonyl-CoA epimerase, EC 5.1.99.1
   Ethylmalonyl-CoA <-> (2R)-ethylmalonyl-CoA  (cytosol)
   Genes: ccup:BKK81_19465 or erz:ER308_05845 or mmc:Mmcs_2857 or gba:J421_4989 or nah:F5544_07620

13. Oxalate Decarboxylase, EC 4.1.1.2
   Oxalate + H+ -> CO2 + Formate  (cytosol)
   Genes: mgo:AFA91_28160 or rpt:Rpal_1526

14. Nad+ Oxidoreductase, EC 1.17.1.9, 1.2.1.2
   NAD + Formate -> NADH + CO2  (cytosol)
   Genes: art:Arth_3721 or cfm:BJL90_09760 or mrh:MycrhN_3750 or msm:MSMEG_3521

15. Formyltetrahydrofolate Hydrolase, EC 3.5.1.10
   H2O + 10-Formyltetrahydrofolate <-> Formate + H+ + Tetrahydrofolate  (cytosol)
   Genes: nah:F5544_41530

16. Aminomethyltransferase, EC 1.4.4.2, 1.8.1.4, 2.1.2.10
   Glycine + Tetrahydrofolate + NAD <-> NH3 + 5-10-Methylenetetrahydrofolate + NADH + CO2  (cytosol)
   Genes: neo:CYG48_08060 or rqi:C1M55_30485 or nbr:O3I_017895 or noz:DMB37_39550 or rha:RHA1_ro03318 or tbh:Tbon_11270 or dru:Desru_3401 or htr:EPV75_09235 or nde:NIDE1059 or noz:DMB37_18295 or noz:DMB37_31905

17. CAT, EC 1.11.1.21, 1.11.1.6
   2 H2O2 -> 2 H2O + O2  (cytosol)
   Genes: noz:DMB37_22735 or req:REQ_44520 or rsa:RSal33209_0845

Subsystem: Glyoxylate and dicarboxylate metabolism